Glycolysis / Gluconeogenesis in unclassified Prevotellaceae (metagenomic species pangenome msp_0547)
Subsystem of Gut microbiome atlas model msp_0547, a genome-scale metabolic model of unclassified Prevotellaceae (metagenomic species pangenome msp_0547). It holds 14 reactions.
The model file names no subsystems; reactions are grouped by the subsystem or pathway that their identifiers have in BiGG, VMH, KEGG or MetaCyc, so a group may be only a fragment of its pathway.

1. pyruvate:thiamin diphosphate acetaldehydetransferase, EC 1.2.4.1, 2.2.1.6, 4.1.1.1
   Pyruvate + TPP + H+ => CO2 + 2-Hydroxyethyl-ThPP  (cytosol)

2. ATP:oxaloacetate carboxy-lyase (transphosphorylating), EC 4.1.1.49
   ATP + Oxaloacetate + H+ => ADP + CO2 + Phosphoenolpyruvate  (cytosol)

3. 2-Phospho-D-glycerate hydro-lyase, EC 4.2.1.11
   2-Phospho-D-glycerate <=> H2O + Phosphoenolpyruvate  (cytosol)

4. Ethanol:NADP+ oxidoreductase, EC 1.1.1.2, 1.1.1.71
   NADP + Ethanol <=> NADPH + H+ + Acetaldehyde  (cytosol)

5. alpha-D-Glucose 1-phosphate 1,6-phosphomutase, EC 5.4.2.2, 5.4.2.5
   Glucose-1-phosphate <=> D-glucose-6-phosphate  (cytosol)

6. alpha-D-Glucose 6-phosphate ketol-isomerase, EC 5.1.3.15, 5.3.1.9
   D-glucose-6-phosphate <=> beta-D-Glucose 6-phosphate  (cytosol)

7. beta-D-Glucose 6-phosphate ketol-isomerase, EC 5.3.1.9
   beta-D-Glucose 6-phosphate <=> D-fructose-6-phosphate  (cytosol)

8. D-Glyceraldehyde-3-phosphate ketol-isomerase, EC 5.3.1.1
   Glyceraldehyde3-phosphate <=> Glycerone-phosphate  (cytosol)

9. D-Glyceraldehyde-3-phosphate:NAD+ oxidoreductase(phosphorylating), EC 1.2.1.12, 1.2.1.13, 1.2.1.59
   NAD + Phosphate + Glyceraldehyde3-phosphate <=> NADH + 1,3-Bisphospho-D-glycerate  (cytosol)

10. ATP:3-phospho-D-glycerate 1-phosphotransferase, EC 2.7.2.3
   ADP + 1,3-Bisphospho-D-glycerate => ATP + H+ + 3-Phosphoglycerate  (cytosol)

11. 2-Phospho-D-glycerate 2,3-phosphomutase, EC 5.4.2.1, 5.4.2.4
   2-Phospho-D-glycerate <=> 3-Phosphoglycerate  (cytosol)

12. alpha-D-Glucose 1-epimerase, EC 5.1.3.3
   D-Glucose <=> beta-D-Glucose  (cytosol)

13. ATP:D-glucose 6-phosphotransferase, EC 2.7.1.1, 2.7.1.2
   ATP + beta-D-Glucose => ADP + beta-D-Glucose 6-phosphate  (cytosol)

14. pyruvate:ferredoxin 2-oxidoreductase (CoA-acetylating), EC 1.2.7.1
   CoA + Pyruvate + 2 Oxidizedferredoxin => CO2 + Acetyl-CoA + 2 H+ + 2 Reducedferredoxin  (cytosol)